A KEGG organism pathway
Organism: Streptococcus agalactiae NEM316 (serotype III) (Prokaryotes > Bacteria > Bacilli > Streptococcus)
Derived from the reference map by orthology, which does not show that the pathway is active here.

## Interactions and regulation (reference wiring, genes placed by orthology)
* Key: -> activation, -| inhibition, => induced expression, =| repressed expression, --- binding, -+- dissociation, ..> indirect effect, -/- lost interaction, ... state change.
* gbs0012 [ampC] -| beta-Lactam antibiotics
* beta-Lactam antibiotics -| gbs0288 [mrcA]; gbs0155 [pbp1b]; gbs2020 [pbp2A]; gbs0785 [pbp2B]; gbs0277 [pbp2X]
* beta-Lactam antibiotics -> gbs0144 [oppA] group (gbs0144 [oppA], gbs0966 [oppA], gbs0145 [oppB], gbs0146 [oppC], gbs0147 [oppD], gbs0148 [oppF]) (indirect effect)
* gbs0144 [oppA] group -> gbs0678 [nagZ] (indirect effect)

## Genes
* gbs0678: Unknown [K01207; EC 3.2.1.52]
* gbs0012: unknown [K01467; EC 3.5.2.6]
* gbs0144: Unknown [K15580]
* gbs0966: unknown [K15580]
* gbs0145: Unknown [K15581]
* gbs0146: Unknown [K15582]
* gbs0147: Unknown [K15583]
* gbs0148: Unknown [K10823]
* gbs0288: unknown [K05366; EC 2.4.99.28, 3.4.16.4]
* gbs0155: Unknown [K03693]
* gbs2020: Unknown [K12555; EC 2.4.99.28, 3.4.16.4]
* gbs0785: Unknown [K00687]
* gbs0277: unknown [K12556]

This pathway is beta-Lactam resistance - Streptococcus agalactiae NEM316 (serotype III).
KEGG pathway san01501
Class: Human Diseases > Drug resistance: antimicrobial

The beta-lactam antibiotics are the most widely used group of antibiotics, which exert their effect by interfering with the structural crosslinking of peptidoglycans in bacterial cell walls. Over the past decades, a rapid increase in the number of beta-lactam-resistant clinical isolates is observed. Bacterial resistance to beta-lactam antibiotics can be achieved by any of the following strategies: producing inactivating enzymes called beta-lactamases, altering the beta-lactam targets of penicillin-binding proteins (PBPs), reducing transport of beta-lactams into the periplasmic space via changes in porins, and using the mechanisms for exclusion of beta-lactams by way of efflux pumps. Resistance may result from intrinsic properties of organisms, through gene mutations, and through plasmid- and transposon-specified genes.
